Organism: Lotus japonicus
Source: MapMan bin assignment (MapMan store resource 543)

Acyl-CoA-binding protein activities (3):
lotjagi5g1v0222400, lotjagi1g1v0289200, lotjagi5g1v0032200

Endoplasmic reticulum-plasma membrane transfer (2):
lotjagi1g1v0578700, lotjagi2g1v0374300

Endoplasmic reticulum-plastid transfer (26):
lotjagi1g1v0159900, lotjagi1g1v0194400, lotjagi1g1v0206400, lotjagi1g1v0260000, lotjagi1g1v0457700, lotjagi1g1v0483800, lotjagi1g1v0645400, lotjagi2g1v0245500, lotjagi2g1v0284300, lotjagi2g1v0284800, lotjagi2g1v0311600, lotjagi3g1v0019400, lotjagi3g1v0027800, lotjagi3g1v0101000, lotjagi3g1v0107500, lotjagi3g1v0132800, lotjagi3g1v0298400, lotjagi3g1v0302900, lotjagi3g1v0421200, lotjagi3g1v0446300, lotjagi4g1v0177500, lotjagi4g1v0261600, lotjagi6g1v0025600, lotjagi6g1v0189600, lotjagi6g1v0210200,
lotjagi6g1v0243900

MapMan bin: Lipid metabolism > lipid trafficking
Identifier: 5.7
Parent bin: Lipid metabolism
Child terms with annotated genes: Lipid metabolism > lipid trafficking > acyl-CoA-binding protein activities (3); Lipid metabolism > lipid trafficking > endoplasmic reticulum-plasma membrane lipid transfer (2); Lipid metabolism > lipid trafficking > endoplasmic reticulum-plastid lipid transfer (26)
